# Biosynthesis of unsaturated fatty acids - Thiocapsa bogorovii
KEGG pathway tbog01040
Organism: Thiocapsa bogorovii (Prokaryotes > Bacteria > other Gammaproteobacteria > Thiocapsa)
Derived from the reference map by orthology, which does not show that the pathway is active here.
Class: Metabolism > Lipid metabolism

[Reactions]
* Palmitoyl-CoA => Hexadecanoic acid. Palmitoyl-CoA + H2O <=> CoA + Hexadecanoic acid (R01274, EC 3.1.2.2, 3.1.2.-). Catalysed by acyl-CoA thioesterase I: LT988_08080, LT988_15985.
* Stearoyl-CoA => Oleoyl-CoA. Stearoyl-CoA + 2 Ferrocytochrome b5 + Oxygen + 2 H+ <=> Oleoyl-CoA + 2 Ferricytochrome b5 + 2 H2O (R02222, EC 1.14.19.1). Catalysed by stearoyl-CoA desaturase (Delta-9 desaturase): LT988_11140.
* Palmitoyl-CoA => Palmitoleoyl-CoA. Palmitoyl-CoA + 2 Ferrocytochrome b5 + Oxygen + 2 H+ <=> Palmitoleoyl-CoA + 2 Ferricytochrome b5 + 2 H2O (R12173, EC 1.14.19.1). Catalysed by stearoyl-CoA desaturase (Delta-9 desaturase): LT988_11140.
